A KEGG organism pathway
Organism: Stappia indica (Prokaryotes > Bacteria > Alphaproteobacteria > Stappia)
Genes are placed on KEGG's reference pathway by orthology. The organism may not use every step.

## Reactions
* (5S,6S)-6-Amino-5-hydroxycyclohexa-1,3-diene-1-carboxylate <=> (1R,6S)-6-Amino-5-oxocyclohex-2-ene-1-carboxylate (R09707, EC 5.3.3.17). Catalysed by trans-2,3-dihydro-3-hydroxyanthranilate isomerase: GH266_06410.
* 5-Methylphenazine-1-carboxylate => Pyocyanine. 5-Methylphenazine-1-carboxylate + NADH + Oxygen <=> Pyocyanine + NAD+ + CO2 + H2O (R11346, EC 1.14.13.218). Catalysed by 5-methylphenazine-1-carboxylate 1-monooxygenase: GH266_11530, GH266_16295.
* Phenazine-1-carboxylate => 1-Hydroxyphenazine. Phenazine-1-carboxylate + NADH + Oxygen + H+ <=> 1-Hydroxyphenazine + NAD+ + CO2 + H2O (R11578, EC 1.14.13.218). Catalysed by 5-methylphenazine-1-carboxylate 1-monooxygenase: GH266_11530, GH266_16295.

This pathway is Phenazine biosynthesis - Stappia indica.
KEGG pathway siw00405
Class: Metabolism > Biosynthesis of other secondary metabolites
